Clusters of the STRING functional association network
Organism: Escherichia coli O157:H7 str. EDL933
Each line gives the genes, then the name.

rpsP, relA, rpsO, rpmA, rplU, rpsI, rpsK, rpsJ, rpsF, rpsR, rplI -> Ribosome
speD, speE, ldcC, potE, speF, Z0884, yneI, patD, goaG, ordL, aldH, ycjC, ycjL, puuA, ycjJ, ymjA, ves, ydjS, astB, astD, astA, cstC, glaH, ygaF, gabD, gabT, gabP, ygaE, speB, speA, speC, ygjG, adiA -> Arginine and proline metabolism, and Lysine degradation
speD, speE, ldcC, potE, speF, yneI, patD, goaG, ordL, aldH, ycjC, ycjL, puuA, ycjJ, ymjA, glaH, ygaF, gabD, gabT, gabP, ygaE, speB, speA, speC, ygjG, adiA -> Arginine and proline metabolism, and Lysine degradation
yneI, goaG, ordL, aldH, ycjC, ycjL, puuA, ycjJ, ymjA, glaH, ygaF, gabD, gabT, gabP, ygaE -> Mixed, incl. Gamma-aminobutyric acid metabolic process, and Lysine catabolic process
yneI, goaG, glaH, ygaF, gabD, gabT, gabP, ygaE -> Gamma-aminobutyric acid metabolic process, and Lysine catabolic process
rpsP, relA, rpsO, rpsI, rpsK, rpsJ -> Diphosphotransferase activity, and Ribosome
ordL, aldH, ycjC, ycjL, puuA -> Mixed, incl. Glutamine biosynthetic process, and Glutamine amidotransferase class-I
speD, speE, ldcC, potE, speF, patD, speB, speA, speC, ygjG, adiA -> Polyamine metabolic process, and Orn/Lys/Arg decarboxylase, N-terminal domain
speD, speE, potE, speF, speB, speC -> Polyamine biosynthesis, and Orn/Lys/Arg decarboxylase, major domain
ydjS, astB, astD, astA, cstC -> Succinate metabolic process
pfs, yaeC, yaeE, abc, ybdH, ybdL, yciW, malY, ydjN, msrC, Z2984, yedO, yeeD, yeeE, cysK, cysM, cysA, cysW, cysU, cysP, sseA, ygaG, cysC, cysN, cysD, cysH, cysI, cysJ, metK, metC, glpE, cysE, nlpA, metR, metE, sbp, metJ, metB, metF, metA, metH, cysQ, ytfI -> Mixed, incl. Sulfur metabolism, and Methionine metabolic process
pfs, yaeC, yaeE, abc, ybdH, ybdL, malY, msrC, yedO, sseA, ygaG, metK, metC, glpE, nlpA, metR, metE, metJ, metB, metF, metA, metH -> Methionine metabolic process, and Cysteine and methionine metabolism
pfs, yaeC, yaeE, abc, ybdH, ybdL, msrC, ygaG, metK, nlpA, metR, metE, metJ, metB, metF, metA, metH -> Mixed, incl. Methionine metabolic process, and NlpA lipoprotein
yaeC, yaeE, abc, ybdH, ybdL, nlpA, metR, metJ, metB, metF, metA -> Mixed, incl. Methionine metabolic process, and NlpA lipoprotein
metR, metJ, metB, metF, metA -> Methionine metabolic process
pfs, msrC, ygaG, metK, metE, metH -> S-adenosylmethionine metabolic process, and S-methyltransferase activity
malY, yedO, sseA, metC, glpE -> Thiosulfate sulfurtransferase activity, and Carbon-sulfur lyase activity
yciW, ydjN, Z2984, yeeD, yeeE, cysK, cysM, cysA, cysW, cysU, cysP, cysC, cysN, cysD, cysH, cysI, cysJ, cysE, sbp -> Sulfur metabolism, and Sulphur transport
cysM, cysA, cysW, cysU, cysP, cysC, cysN, cysD, cysH, cysI, cysJ, sbp -> Hydrogen sulfide metabolic process, and Sulfate transport
cysA, cysC, cysN, cysD, cysH, cysI, cysJ -> Hydrogen sulfide metabolic process
gloB, rnk, serC, ycbL, malI, gloA, sdaA, yedU, Z3626, dsdX, dsdA, sdaC, sdaB, ygjU, yhaM, yhaO, tdcG_3, yhaR, tdcC, tdcB, tdcA, tdcR, yhaB, yhaC, cycA, serB -> Mixed, incl. Ammonia-lyase activity, and Serine transport
gloB, serC, ycbL, gloA, sdaA, yedU, sdaC, sdaB, tdcG_3, yhaR, tdcC, tdcB, tdcA, tdcR, yhaB, yhaC, serB -> Mixed, incl. L-serine ammonia-lyase activity, and Serine biosynthesis
serC, sdaA, sdaC, sdaB, tdcG_3, serB -> Serine dehydratase beta chain, and Serine biosynthesis
yhaR, tdcC, tdcB, tdcA, tdcR -> L-threonine catabolic process to propionate, and Threonine transport
rnk, ygjU, yhaM, yhaO, cycA -> Serine transport, and RNA polymerase binding
yacA, yacL, yacC, yajG, ybaY, hha, ybaJ, lomK, dps, ompX, sxy, lomW, yceP, yceB, Z1917, yciU, ynfD, ydgH, tus, cnu, ydgK, yniB, osmE, proQ, yecF, yeiB, yejG, elaB, yfcL, yfeY, ypfN, sseB, ygaM, ygdI, yggN, yqhH, yqjC, yqjD, yqjE, yqjK, yhcN, yhcO, yhcP, yhcQ, yhcR, yhfK, yhfC, yhhN, yhjJ, yibL, yidQ, yidR, atpI, yiiQ, yijD, yjeI, yjeT, cybC, lomP -> Mostly uncharacterized, incl. Host outer membrane, and Ribosome binding
yacA, yacL, yacC, yajG, hha, ybaJ, lomK, sxy, lomW, yceP, yceB, Z1917, yciU, ynfD, ydgH, tus, cnu, ydgK, yniB, proQ, yecF, yeiB, yejG, yfcL, yfeY, ypfN, sseB, yggN, yqhH, yhcN, yhcO, yhcP, yhcQ, yhcR, yhfK, yhfC, yhhN, yhjJ, yidQ, yidR, atpI, yiiQ, yijD, yjeI, yjeT, cybC, lomP -> Mostly uncharacterized, incl. Host outer membrane, and Lipoprotein
yacA, yacL, yacC, yajG, hha, ybaJ, lomK, sxy, lomW, yceP, yceB, Z1917, yciU, ynfD, ydgH, tus, cnu, ydgK, yniB, proQ, yecF, yejG, yfcL, yfeY, ypfN, sseB, yggN, yhcN, yhcO, yhfK, yhhN, yhjJ, yidQ, yidR, atpI, yiiQ, yijD, yjeI, lomP -> Mostly uncharacterized, incl. Host outer membrane, and Post-transcriptional regulation of gene expression
yajG, hha, ybaJ, lomK, lomW, yceP, Z1917, yciU, ydgH, tus, cnu, ydgK, proQ, yecF, yejG, yfcL, sseB, yhcN, yhcO, yhhN, atpI, yiiQ, yjeI, lomP -> Mixed, incl. Host outer membrane, and Regulation of cell motility
hha, ybaJ, yceP, ydgH, tus, cnu, ydgK, yecF, yejG, sseB, yhcN, yhcO, yiiQ, yjeI, lomP -> Mostly uncharacterized, incl. Regulation of cell motility, and Outer membrane protein beta-barrel domain
hha, ybaJ, yceP, tus, sseB -> Mixed, incl. Regulation of cell motility, and DNA-templated DNA replication
rpsT, rpsU, tufA, rpmG, rpmB -> Methylation, and Ribosome
cnu, ydgK, yejG, yhcN, yhcO, yiiQ -> Uncharacterized
yajG, lomK, yciU, proQ, yfcL, atpI -> Mixed, incl. Single-stranded RNA binding, and Prokaryotic membrane lipoprotein lipid attachment site
yacA, yacL, yacC, sxy, yceB, ynfD, yniB, yfeY, ypfN, yggN, yhfK, yhjJ, yidQ, yidR, yijD -> Mostly uncharacterized, incl. Peptidase M16 inactive domain, and Protein export
yacA, yacC, yceB, yniB, yfeY, ypfN, yggN, yhfK, yhjJ, yidQ -> Mixed, incl. Peptidase M16 inactive domain, and Protein export
yacA, yacC, yfeY, yggN, yidQ -> Mixed, incl. Protein export, and Lipoprotein
ybaY, dps, ompX, osmE, elaB, ygaM, ygdI, yqjC, yqjD, yqjE, yqjK, yibL -> Mixed, incl. Ribosome binding, and Oxidoreductase activity, acting on metal ions
dps, elaB, ygaM, yqjC, yqjD, yqjE, yqjK -> Mixed, incl. Ribosome binding, and Oxidoreductase activity, acting on metal ions
ybaY, ompX, osmE, ygdI, yibL -> Host outer membrane, and Lipoprotein
